# Ascorbate and aldarate metabolism - Bacillus cytotoxicus
KEGG pathway bcy00053
Organism: Bacillus cytotoxicus (Prokaryotes > Bacteria > Bacilli > Bacillus)
Derived from the reference map by orthology, which does not show that the pathway is active here.
Class: Metabolism > Carbohydrate metabolism

[Reactions]
- UDP-glucose => UDP-glucuronate. UDP-glucose + H2O + 2 NAD+ <=> UDP-glucuronate + 2 NADH + 2 H+ (R00286, EC 1.1.1.22). Catalysed by UDPglucose 6-dehydrogenase: Bcer98_2076, Bcer98_2155.
- Ascorbate => L-Ascorbate 6-phosphate. Protein N(pi)-phospho-L-histidine + Ascorbate <=> Protein histidine + L-Ascorbate 6-phosphate (R07671, EC 2.7.1.194). Catalysed by ascorbate PTS system EIIB component: Bcer98_2010; ascorbate PTS system EIIC component: Bcer98_2009.
- D-Glucuronolactone <=> D-Glucarate. D-Glucuronolactone + NAD+ + 2 H2O <=> D-Glucarate + NADH + H+ (R02957, EC 1.2.1.3). Catalysed by aldehyde dehydrogenase (NAD+): Bcer98_1006, Bcer98_2229.
- 2,5-Dioxopentanoate <=> 2-Oxoglutarate. 2,5-Dioxopentanoate + NADP+ + H2O <=> 2-Oxoglutarate + NADPH + H+ (R00264, EC 1.2.1.3). Catalysed by aldehyde dehydrogenase (NAD+): Bcer98_1006, Bcer98_2229.
